Amino sugar and nucleotide sugar metabolism in Treponema peruense
Subsystem of 2787628.3 (emmamglass/ProbioticsAndWomensHealth), a genome-scale metabolic model of Treponema peruense. It holds 12 reactions and 16 genes.
The model file names no subsystems; reactions are grouped by the subsystem or pathway that their identifiers have in BiGG, VMH, KEGG or MetaCyc, so a group may be only a fragment of its pathway.
Gene identifiers with a prefix, such as avs:AWM76_07140, appear to be sequence matches in KEGG and can belong to other species.

reaction | equation | compartment | EC | gene rule | PMID
phosphoenolpyruvate:2,4-bis(acetylamino)-2,4,6-trideoxy-beta-L-altropyranose transferase (phosphate-hydrolysing, 2,7-acetylamino-transfering, 2-carboxy-2-oxoethyl-forming) | Phosphoenolpyruvate + 2,4-Bis(acetamido)-2,4,6-trideoxy-beta-L-altropyranose + H2O → 5,7-Bis(acetylamino)-3,5,7,9-tetradeoxy-L-glycero-alpha-L-manno-2-nonulopyranosonic acid + Phosphate | cytosol | 2.5.1.97 | avs:AWM76_07140 | -
UDP-N-acetylmuramate:NADP+ oxidoreductase | UDP-MurNAc + NADP ⇌ UDP-N-acetylglucosamine enolpyruvate + NADPH + H+ | cytosol | 1.1.1.158, 1.3.1.98 | tsu:Tresu_2282 or efa:EF2489 | -
UDP-N-acetylmuramate:NADP+ oxidoreductase | UDP-MurNAc + NAD ⇌ NADH + H+ + UDP-N-acetylglucosamine enolpyruvate | cytosol | 1.1.1.158, 1.3.1.98 | tsu:Tresu_2282 or efa:EF2489 | -
Atp:D-Glucosamine 6-Phosphotransferase | GLUM + ATP ⇌ D-Glucosamine phosphate + ADP + H+ | cytosol | 2.7.1.1, 2.7.1.8 | tsu:Tresu_1557 | -
Glucosamine-1-Phosphate N-Acetyltransferase | D-Glucosamine1-phosphate + Acetyl-CoA → CoA + H+ + N-Acetyl-D-glucosamine1-phosphate | cytosol | 2.3.1.157 | clc:Calla_1763 | -
Udp-N-Acetylglucosamine Diphosphorylase | N-Acetyl-D-glucosamine1-phosphate + UTP ⇌ PPi + UDP-N-acetylglucosamine | cytosol | 2.7.7.23 | clc:Calla_1763 | -
Phosphoenolpyruvate:Udp-N-Acetyl-D-Glucosamine 1-Carboxyvinyl-Transferase | UDP-N-acetylglucosamine + Phosphoenolpyruvate → UDP-N-acetylglucosamine enolpyruvate + Phosphate | cytosol | 2.5.1.7 | tsu:Tresu_0170 or sbe:RAAC3_TM7C01G0116 | -
Udp-N-Acetylglucosamine Hydro-Lyase (Inverting; Udp-2-Acetamido-2,6-Dideoxy-Beta-L-Arabino-Hexos-4-Ulose-Forming) | UDP-N-acetylglucosamine → UDP-2-acetamido-2,6-dideoxy-beta-L-arabino-4-hexulose + H2O | cytosol | 4.2.1.115 | pmo:Pmob_1283 or nmg:Nmag_0147 | -
Udp-4-Amino-4,6-Dideoxy-N-Acetyl-Beta-L-Altrosamine:2-Oxoglutarate Aminotransferase | UDP-2-acetamido-4-amino-2,4,6-trideoxy-beta-L-altrose + 2-Oxoglutarate ⇌ L-Glutamate + UDP-2-acetamido-2,6-dideoxy-beta-L-arabino-4-hexulose | cytosol | 2.6.1.92 | clt:CM240_1652 | -
rxn07474 | UDP-L-Ara4O + L-Glutamate ⇌ UDP-L-Ara4N + 2-Oxoglutarate | cytosol | 2.6.1.87, 2.6.1.92 | sfc:Spiaf_2221 or buf:D8682_04210 | -
Udp-4-Deoxy-4-Formamido-L-Arabinose:Undecaprenyl-Phosphate 4-Deoxy-4-Formamido-L-Arabinosyltransferase | UDP-L-Ara4FN + H+ + Undecaprenylphosphate ⇌ Undecaprenyl phosphate alpha-L-Ara4FN + UDP | cytosol | 2.4.2.-, 2.7.8.30 | bsto:C0V70_17825 | -
chitobiose N-acetylglucosaminohydrolase | Chitobiose + H2O ⇌ 2 N-Acetyl-beta-D-glucosamine | cytosol | 3.2.1.52 | tbe:Trebr_1911 or tsu:Tresu_0818 or abra:BN85314460 | -